mTOR signaling pathway - Cyprinus carpio (common carp)
KEGG pathway ccar04150
Organism: Cyprinus carpio (common carp) (Eukaryotes > Animals > Fishes > Cypriniformes)
Genes are placed on KEGG's reference pathway by orthology. The organism may not use every step.
Class: Environmental Information Processing > Signal transduction

## Interactions and regulation (reference wiring, genes placed by orthology)
Key: -> activation, -| inhibition, => induced expression, =| repressed expression, --- binding, -+- dissociation, ..> indirect effect, -/- lost interaction, ... state change.
L-Leucine -| sesn2/109060482 [SESN2]
sesn2/109060482 [SESN2] -| seh1l group (seh1l, wdr24, wdr59, sec13, 109051607 [MIOS], 109076106 [SEH1], 109104639 [SEH1], 109090397 [WDR24], 109109508 [WDR59])
seh1l group -| depdc5 group (depdc5, nprl2, nprl3, 109097610 [DEPDC5], 109056201 [NPRL3])
slc7a5/109109146 [SLC7A5] --- slc3a2b group (slc3a2b, 109046265 [SLC3A2], zgc:158423, 109093027 [SLC3A2], 122137920 [SLC3A2])
AMP -> prkaa1 group (prkaa1, prkaa2, 109061980 [PRKAA], 109113302 [PRKAA])
prkaa1 group -> the complex of 109090590 [TSC1]/109091729 [TSC2]/109106409 [TSC2] + tbc1d7 (phosphorylation)
prkaa1 group -| 109052678 [MTOR]/109094977 [MTOR] (phosphorylation)
the complex of 109090590 [TSC1]/109091729 [TSC2]/109106409 [TSC2] + tbc1d7 -| rheb/rhebl1/109092063 [RHEB]
rheb/rhebl1/109092063 [RHEB] -> 109052678 [MTOR]/109094977 [MTOR]
109052678 [MTOR]/109094977 [MTOR] --- mlst8/109054588 [MLST8]; telo2; 109080016 [RAPTOR]; 109048266 [TTI1]/109054534 [TTI1]
109052678 [MTOR]/109094977 [MTOR] -> clip1a/109058986 [CLIP1]/109064547 [CLIP1]; grb10b group (grb10b, 109055682 [GRB10], 109076381 [GRB10], 109079331 [GRB10]); lpin1a group (lpin1a, 109048923 [LPIN], 109049294 [LPIN], 109053415 [LPIN], 109053959 [LPIN], 109107104 [LPIN], 109110059 [LPIN], 109112871 [LPIN], 109112877 [LPIN]); rps6kb1a group (rps6kb1a, 109083699 [RPS6KB], 109083881 [RPS6KB], 109112053 [RPS6KB]) (phosphorylation)
109052678 [MTOR]/109094977 [MTOR] -| ulk1b group (ulk1b, ulk2, 109056437 [ULK1], 109057379 [ULK1], 109104209 [ULK2]); eif4ebp1/109046055 [EIF4EBP1] (phosphorylation)
telo2 --- 109048266 [TTI1]/109054534 [TTI1]
eif4ebp1/109046055 [EIF4EBP1] -| 109079155 [EIF4E]/109084218 [EIF4E]
rps6kb1a group -> eif4ba group (eif4ba, eif4bb, 109047945 [EIF4B], 109053352 [EIF4B]); rps6/109045200 [RP-S6e] (phosphorylation)
the complex of stk11/109064729 [STK11] + strada group (strada, stradb, 109059168 [STRADA], 109056182 [STRADB]) + 109095808 [CAB39] -> prkaa1 group (phosphorylation)
slc38a9/109059725 [SLC38A9] -> lamtor1 group (lamtor1, lamtor3, lamtor4, 109066086 [LAMTOR1], 109113465 [LAMTOR1], 109100773 [LAMTOR3], 109104188 [LAMTOR4])
atp6v1a group (atp6v1a, atp6v1aa, atp6v1c2, atp6v1d, atp6v1e1b, atp6v1h, 109048420 [ATPeV1A], 109049788 [ATPeV1A], 109089969 [ATPeV1A], 109052272 [ATPeV1B], 109071070 [ATPeV1B], 109071101 [ATPeV1B], 109080226 [ATPeV1B], 122134544 [ATPeV1B], 109058748 [ATPeV1C], 109105500 [ATPeV1C], 109105856 [ATPeV1C], 109105861 [ATPeV1C], 122140056 [ATPeV1C], 109064546 [ATPeV1E], 109065813 [ATPeV1E], 109106958 [ATPeV1E], 109067615 [ATPeV1F], 109104187 [ATPeV1F], 109088299 [ATPeV1G], 109090130 [ATPeV1G], 109103291 [ATPeV1H]) -> lamtor1 group
fnip1 group (fnip1, fnip2, 109052414 [FNIP1], 109060553 [FNIP2]) --- flcn
dennd11 group (dennd11, wnt2, wnt3, wnt3a, wnt4b, wnt4, wnt6a, wnt7bb, wnt7ba, wnt7ab, wnt8b, wnt8a, wnt11, wnt11f2, 109065063 [WNT1], 122141993 [WNT1], 109065732 [WNT2], 109065740 [WNT2], 109092192 [WNT2], 109092200 [WNT2], 109099470 [WNT3], 109105896 [WNT3], 109051933 [WNT4], 109104865 [WNT4], 109047807 [WNT5], 109066228 [WNT5], 109055522 [WNT6], 109095710 [WNT6], 109065273 [WNT7], 109067666 [WNT7], 109083114 [WNT7], 109083447 [WNT7], 109095408 [WNT7], 109055436 [WNT8], 109055449 [WNT8], 109100807 [WNT8], 109102701 [WNT8], 109063213 [WNT9], 109099065 [WNT9], 109099171 [WNT9], 109102319 [WNT9], 109065057 [WNT10], 109081250 [WNT10], 109095934 [WNT10], 109097086 [WNT10], 109055467 [WNT11], 109075781 [WNT16], 109075798 [WNT16]) -> the complex of fzd7a group (fzd7a, fzd7b, fzd3b, fzd4, fzd8b, fzd6, fzd9a, fzd9b, 109045773 [FZD1_7], 109089014 [FZD1_7], 109109104 [FZD1_7], 109111831 [FZD2], 109111845 [FZD2], 109047169 [FZD3], 109053087 [FZD3], 109085812 [FZD3], 109045492 [FZD4], 109104176 [FZD4], 109049033 [FZD5_8], 109049037 [FZD5_8], 109096016 [FZD5_8], 109096666 [FZD5_8], 122135318 [FZD5_8], 109088617 [FZD9_10], 109095321 [FZD9_10], 109095327 [FZD9_10], 109109122 [FZD9_10]) + lrp6 group (lrp6, 109050602 [LRP5_6], 109078130 [LRP5_6], 109110474 [LRP5_6])
the complex of fzd7a group + lrp6 group -> dvl2 group (dvl2, 109060385 [DVL], 109061943 [DVL], 109065109 [DVL], 109073613 [DVL], 109079368 [DVL], 109082698 [DVL], 109094306 [DVL], 109098941 [DVL], 109101891 [DVL])
dvl2 group -| gsk3ba/gsk3bb/109096584 [GSK3B]
gsk3ba/gsk3bb/109096584 [GSK3B] -> the complex of 109090590 [TSC1]/109091729 [TSC2]/109106409 [TSC2] + tbc1d7 (phosphorylation)
tnfa/109063472 [TNF]/109112702 [TNF] -> tnfrsf1a group (tnfrsf1a, 109047928 [TNFRSF1A], 109088969 [TNFRSF1A], 109111161 [TNFRSF1A])
tnfrsf1a group -> ikbkb
ikbkb -| the complex of 109090590 [TSC1]/109091729 [TSC2]/109106409 [TSC2] + tbc1d7 (phosphorylation)
fzd7a group --- lrp6 group
ddit4/109078178 [DDIT4] -> the complex of 109090590 [TSC1]/109091729 [TSC2]/109106409 [TSC2] + tbc1d7
deptor/si:dkeyp-97e7.9 -| 109052678 [MTOR]/109094977 [MTOR]
ptenb group (ptenb, 109062045 [PTEN], 109101447 [PTEN], 109108026 [PTEN], 109108030 [PTEN]) -| Phosphatidylinositol-3,4,5-trisphosphate (phosphorylation)
Phosphatidylinositol-3,4,5-trisphosphate -> 109050590 [PDPK1] group (109050590 [PDPK1], 109064211 [PDPK1], 109092440 [PDPK1], 109092449 [PDPK1])
109050590 [PDPK1] group -> akt2 group (akt2, akt3a, akt2l, 109058889 [AKT], 109059197 [AKT], 109064384 [AKT], 109066531 [AKT], 109073518 [AKT], 109087888 [AKT], 109100905 [AKT], 109106773 [AKT], 109107413 [AKT]) (phosphorylation)
akt2 group -> chuk/109092137 [IKBKA]
akt2 group -| 109049308 [AKT1S1]/109109154 [AKT1S1]; the complex of 109090590 [TSC1]/109091729 [TSC2]/109106409 [TSC2] + tbc1d7 (phosphorylation)
109049308 [AKT1S1]/109109154 [AKT1S1] -| 109080016 [RAPTOR]; 109052678 [MTOR]/109094977 [MTOR]
chuk/109092137 [IKBKA] -> 109052678 [MTOR]/109094977 [MTOR] (phosphorylation)
109052678 [MTOR]/109094977 [MTOR] --- rictorb group (rictorb, 109046208 [RICTOR], 109098755 [RICTOR], 109100094 [RICTOR])
109052678 [MTOR]/109094977 [MTOR] -> rhoaa group (rhoaa, rhoac, rhoab, 109054274 [RHOA], 109059285 [RHOA], 109063278 [RHOA], 109069765 [RHOA], 109073368 [RHOA], 109082310 [RHOA], 109090675 [RHOA], 109092196 [RHOA], 109095610 [RHOA], 109098426 [RHOA]); prkcaa group (prkcaa, prkcbb, 109053860 [PRKCA], 109078077 [PRKCA], 109089728 [PRKCA], 109052512 [PRKCB], 109074589 [PRKCB], 109093640 [PRKCB], 109063617 [PRKCG], 109081065 [PRKCG]); 109055590 [SGK1] group (109055590 [SGK1], 109064023 [SGK1], 109066502 [SGK1], si:ch211-195b13.1, 109105359 [SGK1], 109105363 [SGK1]) (phosphorylation)
rictorb group --- 109066134 [MAPKAP1]/109075098 [MAPKAP1]; prr5l group (prr5l, 109050935 [PRR5], 109054336 [PRR5], 109064500 [PRR5], 109079182 [PRR5], 109089204 [PRR5], 109093403 [PRR5])
igf1 group (igf1, insb, 109063573 [IGF1], 109068761 [IGF1], 109077408 [IGF1], 109085261 [INS], 109085271 [INS], 122138744 [INS]) -> insra group (insra, 109059319 [IGF1R], 109079742 [IGF1R], 109095255 [IGF1R], 109104460 [IGF1R], 109105001 [IGF1R], 109046541 [INSR], 109101073 [INSR])
insra group -> grb2b group (grb2b, sh3yl1, grb2a, 109049415 [GRB2], 109049422 [GRB2], 109094968 [GRB2], 109096902 [GRB2]); irs1/109104127 [IRS1]
grb2b group -> sos1/109078065 [SOS]/109086779 [SOS]
sos1/109078065 [SOS]/109086779 [SOS] -> hrasb group (hrasb, 109047565 [HRAS], 109055369 [HRAS], 109062366 [HRAS], 109070813 [HRAS], 109048105 [KRAS], 109050773 [KRAS], 109059246 [KRAS], zgc:55558, 109084682 [NRAS], 109084683 [NRAS])
hrasb group -> braf group (braf, raf1b, raf1a, 109079739 [BRAF], 109099958 [RAF1])
braf group -> map2k1 group (map2k1, map2k2a, 109092233 [MAP2K1], 109046735 [MAP2K2], 109056402 [MAP2K2], 109100030 [MAP2K2]) (phosphorylation)
map2k1 group -> mapk1 group (mapk1, 109057220 [ERK], 109057388 [ERK], 109079273 [ERK], 109084529 [ERK]) (phosphorylation)
mapk1 group -> rps6ka2 group (rps6ka2, rps6kal, rps6ka3b, rps6ka1, 109056862 [RPS6KA], 109063023 [RPS6KA], 109090455 [RPS6KA], 109090456 [RPS6KA], 109108447 [RPS6KA]) (phosphorylation)
mapk1 group -| the complex of 109090590 [TSC1]/109091729 [TSC2]/109106409 [TSC2] + tbc1d7 (phosphorylation)
rps6ka2 group -| the complex of 109090590 [TSC1]/109091729 [TSC2]/109106409 [TSC2] + tbc1d7 (phosphorylation)
irs1/109104127 [IRS1] -> pik3cb group (pik3cb, pik3cd, pik3r3b, pik3r1, pik3r2, zgc:158659, 109050783 [PIK3CA_B_D], 109065668 [PIK3CA_B_D], 109075268 [PIK3CA_B_D], 109098872 [PIK3CA_B_D], 109103345 [PIK3CA_B_D], 109087913 [PIK3R1_2_3], 109090177 [PIK3R1_2_3], 109098472 [PIK3R1_2_3], 109099597 [PIK3R1_2_3]) (phosphorylation)
pik3cb group -> Phosphatidylinositol-3,4,5-trisphosphate
pik3cb group -> 109052678 [MTOR]/109094977 [MTOR] (phosphorylation)
grb10b group -| insra group
rps6kb1a group -| irs1/109104127 [IRS1] (phosphorylation)

## Genes
109065732: wingless-type MMTV integration site family, member 2 [K00182]
109065740: wingless-type MMTV integration site family, member 2 [K00182]
109092192: wingless-type MMTV integration site family, member 2 [K00182]
109092200: wingless-type MMTV integration site family, member 2 [K00182]
dennd11 (109109973): protein Wnt-2 [K00182]
wnt2 (109109975): protein Wnt-2 [K00182]
109099470: wingless-type MMTV integration site family, member 3 [K00312]
wnt3 (109099765): proto-oncogene Wnt-3 [K00312]
wnt3a (109102306): protein Wnt-3a [K00312]
109105896: wingless-type MMTV integration site family, member 3 [K00312]
109051933: wingless-type MMTV integration site family, member 4 [K00408]
wnt4b (109072312): wingless-type MMTV integration site family, member 4b [K00408]
wnt4 (109093292): protein Wnt-4a [K00408]
109104865: wingless-type MMTV integration site family, member 4 [K00408]
109047807: wingless-type MMTV integration site family, member 5 [K00444]
109066228: wingless-type MMTV integration site family, member 5 [K00444]
wnt6a (109055483): protein Wnt-6 [K00445]
109055522: wingless-type MMTV integration site family, member 6 [K00445]
109095710: wingless-type MMTV integration site family, member 6 [K00445]
wnt7bb (109051043): protein Wnt-7b [K00572]
109065273: wingless-type MMTV integration site family, member 7 [K00572]
109067666: wingless-type MMTV integration site family, member 7 [K00572]
wnt7ba (109067888): protein Wnt-7b [K00572]
109083114: wingless-type MMTV integration site family, member 7 [K00572]
109083447: wingless-type MMTV integration site family, member 7 [K00572]
109095408: wingless-type MMTV integration site family, member 7 [K00572]
wnt7ab (109096899): wingless-type MMTV integration site family, member 7 [K00572]
109055436: wingless-type MMTV integration site family, member 8 [K00714]
109055449: wingless-type MMTV integration site family, member 8 [K00714]
wnt8b (109056100): protein Wnt-8b [K00714]
109100807: wingless-type MMTV integration site family, member 8 [K00714]
109102701: wingless-type MMTV integration site family, member 8 [K00714]
wnt8a (109102702): protein Wnt-8a ORF1 [K00714]
zgc:158659 (109048493): phosphatidylinositol 4,5-bisphosphate 3-kinase catalytic subunit alpha isoform [K00922; EC 2.7.1.153]
109050783: LOW QUALITY PROTEIN: phosphatidylinositol 4,5-bisphosphate 3-kinase catalytic subunit alpha isoform-like [K00922; EC 2.7.1.153]
109065668: phosphatidylinositol 4,5-bisphosphate 3-kinase catalytic subunit delta isoform-like [K00922; EC 2.7.1.153]
pik3cb (109065794): phosphatidylinositol 4,5-bisphosphate 3-kinase catalytic subunit beta isoform isoform X1 [K00922; EC 2.7.1.153]
109075268: phosphatidylinositol 4,5-bisphosphate 3-kinase catalytic subunit alpha isoform-like [K00922; EC 2.7.1.153]
pik3cd (109085204): phosphatidylinositol 4,5-bisphosphate 3-kinase catalytic subunit delta isoform-like [K00922; EC 2.7.1.153]
109098872: LOW QUALITY PROTEIN: phosphatidylinositol 4,5-bisphosphate 3-kinase catalytic subunit alpha isoform-like [K00922; EC 2.7.1.153]
109103345: phosphatidylinositol 4,5-bisphosphate 3-kinase catalytic subunit beta isoform-like [K00922; EC 2.7.1.153]
109063213: wingless-type MMTV integration site family, member 9 [K01064]
109099065: wingless-type MMTV integration site family, member 9 [K01064]
109099171: wingless-type MMTV integration site family, member 9 [K01064]
109102319: wingless-type MMTV integration site family, member 9 [K01064]
109062045: uncharacterized protein LOC109062045 [K01110; EC 3.1.3.16, 3.1.3.48, 3.1.3.67]
ptenb (109101443): phosphatidylinositol 3,4,5-trisphosphate 3-phosphatase and dual-specificity protein phosphatase PTEN isoform X1 [K01110; EC 3.1.3.16, 3.1.3.48, 3.1.3.67]
109101447: LOW QUALITY PROTEIN: phosphatidylinositol 3,4,5-trisphosphate 3-phosphatase and dual-specificity protein phosphatase PTEN-like [K01110; EC 3.1.3.16, 3.1.3.48, 3.1.3.67]
109108026: phosphatidylinositol 3,4,5-trisphosphate 3-phosphatase and dual-specificity protein phosphatase PTEN-like [K01110; EC 3.1.3.16, 3.1.3.48, 3.1.3.67]
109108030: phosphatidylinositol 3,4,5-trisphosphate 3-phosphatase and dual-specificity protein phosphatase PTEN-like isoform X1 [K01110; EC 3.1.3.16, 3.1.3.48, 3.1.3.67]
109065057: wingless-type MMTV integration site family, member 10 [K01357]
109081250: wingless-type MMTV integration site family, member 10 [K01357]
109095934: wingless-type MMTV integration site family, member 10 [K01357]
109097086: wingless-type MMTV integration site family, member 10 [K01357]
wnt11 (109047914): protein Wnt-11 [K01384]
109055467: wingless-type MMTV integration site family, member 11 [K01384]
wnt11f2 (109072417): protein Wnt-11 [K01384]
109075781: wingless-type MMTV integration site family, member 16 [K01558]
109075798: wingless-type MMTV integration site family, member 16 [K01558]
atp6v1h (109103215): V-type proton ATPase subunit H isoform X1 [K02144]
109103291: V-type H+-transporting ATPase subunit H [K02144]
109048420: V-type proton ATPase catalytic subunit A-like [K02145; EC 7.1.2.2]
109049788: V-type proton ATPase catalytic subunit A-like [K02145; EC 7.1.2.2]
atp6v1a (109058575): V-type proton ATPase catalytic subunit A [K02145; EC 7.1.2.2]
atp6v1aa (109060706): ATPase H+ transporting V1 subunit Aa [K02145; EC 7.1.2.2]
109089969: V-type proton ATPase catalytic subunit A-like [K02145; EC 7.1.2.2]
109052272: V-type proton ATPase subunit B, brain isoform-like [K02147]
109071070: LOW QUALITY PROTEIN: V-type proton ATPase subunit B, brain isoform-like [K02147]
109071101: V-type H+-transporting ATPase subunit B [K02147]
109080226: V-type H+-transporting ATPase subunit B [K02147]
122134544: V-type H+-transporting ATPase subunit B [K02147]
109058748: LOW QUALITY PROTEIN: V-type proton ATPase subunit C 1-A-like [K02148]
109105500: V-type H+-transporting ATPase subunit C [K02148]
109105856: V-type H+-transporting ATPase subunit C [K02148]
109105861: V-type H+-transporting ATPase subunit C [K02148]
atp6v1c2 (109107691): V-type proton ATPase subunit C 1-A [K02148]
122140056: V-type H+-transporting ATPase subunit C [K02148]
atp6v1d (109109844): V-type proton ATPase subunit D [K02149]
atp6v1d (109110403): V-type proton ATPase subunit D [K02149]
atp6v1e1b (109059475): V-type proton ATPase subunit E 1 [K02150]
109064546: V-type H+-transporting ATPase subunit E [K02150]
109065813: V-type H+-transporting ATPase subunit E [K02150]
109106958: V-type H+-transporting ATPase subunit E [K02150]
109067615: V-type H+-transporting ATPase subunit F [K02151]
109104187: V-type H+-transporting ATPase subunit F [K02151]
109088299: V-type H+-transporting ATPase subunit G [K02152]
109090130: V-type H+-transporting ATPase subunit G [K02152]
109111831: frizzled-2-like [K02235]
109111845: frizzled-2-like [K02235]
109047169: frizzled-3-like isoform X1 [K02329]
109053087: LOW QUALITY PROTEIN: frizzled-3-like [K02329]
fzd3b (109060088): frizzled-3b isoform X1 [K02329]
109085812: frizzled-3-like isoform X1 [K02329]
dvl2 (109051749): segment polarity protein dishevelled [K02353]
109060385: segment polarity protein dishevelled [K02353]
109061943: segment polarity protein dishevelled [K02353]
109065109: segment polarity protein dishevelled [K02353]
109073613: segment polarity protein dishevelled [K02353]
109079368: segment polarity protein dishevelled [K02353]
109082698: segment polarity protein dishevelled [K02353]
109094306: segment polarity protein dishevelled [K02353]
109098941: segment polarity protein dishevelled [K02353]
109101891: segment polarity protein dishevelled [K02353]
109045492: uncharacterized protein LOC109045492 [K02354]
109104176: frizzled-4 [K02354]
fzd4 (109104181): frizzled-4 [K02354]
109049033: LOW QUALITY PROTEIN: frizzled-8-like [K02375]
109049037: frizzled-8-like isoform X1 [K02375]
109096016: frizzled-5-like [K02375]
109096666: frizzled-5-like [K02375]
fzd8b (109106951): frizzled-8b [K02375]
122135318: frizzled-8-like [K02375]
fzd6 (122144548): frizzled-6 [K02376]
109045773: frizzled-1-like [K02432]
fzd7a (109059076): frizzled-7-A [K02432]
fzd7a (109065552): frizzled-7-A [K02432]
fzd7b (109089013): frizzled-7b [K02432]
109089014: frizzled-7-A-like [K02432]
109109104: frizzled-1-like [K02432]
pik3r3b (109069037): phosphatidylinositol 3-kinase regulatory subunit gamma isoform X1 [K02649]
pik3r1 (109076137): phosphatidylinositol 3-kinase regulatory subunit alpha-like [K02649]
109087913: LOW QUALITY PROTEIN: phosphatidylinositol 3-kinase regulatory subunit alpha-like [K02649]
109090177: phosphatidylinositol 3-kinase regulatory subunit alpha-like [K02649]
109098472: phosphatidylinositol 3-kinase regulatory subunit gamma [K02649]
pik3r2 (109099098): LOW QUALITY PROTEIN: phosphatidylinositol 3-kinase regulatory subunit beta-like [K02649]
109099597: phosphatidylinositol 3-kinase regulatory subunit gamma-like [K02649]
109053860: protein kinase C alpha type-like isoform X1 [K02677; EC 2.7.11.13]
prkcaa (109071938): protein kinase C, alpha, a [K02677; EC 2.7.11.13]
109078077: protein kinase C alpha type-like isoform X1 [K02677; EC 2.7.11.13]
109089728: protein kinase C alpha type [K02677; EC 2.7.11.13]
109047565: GTPase HRas-like [K02833]
109055369: GTPase HRas [K02833]
109062366: GTPase HRas-like [K02833]
hrasb (109062821): HRas proto-oncogene, GTPase b [K02833]
109070813: GTPase HRas [K02833]
109088617: frizzled-9 [K02842]
fzd9a (109088628): frizzled-9 [K02842]
109095321: frizzled-10-B-like [K02842]
109095327: frizzled-10-B-like [K02842]
109109122: frizzled-9-like [K02842]
fzd9b (109109124): frizzled-9b [K02842]
109045200: small subunit ribosomal protein S6e [K02991]
rps6 (109097743): small subunit ribosomal protein S6e [K02991]
109050602: low-density lipoprotein receptor-related protein 5-like [K03068]
lrp6 (109058803): low-density lipoprotein receptor-related protein 6 [K03068]
109078130: LOW QUALITY PROTEIN: low-density lipoprotein receptor-related protein 5-like [K03068]
109110474: LOW QUALITY PROTEIN: low-density lipoprotein receptor-related protein 6-like [K03068]
gsk3ba (109054841): glycogen synthase kinase-3 beta isoform X1 [K03083; EC 2.7.11.26]
109096584: LOW QUALITY PROTEIN: glycogen synthase kinase-3 beta-like [K03083; EC 2.7.11.26]
gsk3bb (109106343): glycogen synthase kinase 3 beta, genome duplicate b [K03083; EC 2.7.11.26]
sos1 (109051735): LOW QUALITY PROTEIN: son of sevenless homolog 1 [K03099]
109078065: son of sevenless [K03099]
109086779: son of sevenless [K03099]
109063472: tumor necrosis factor superfamily, member 2 [K03156]
tnfa (109072673): tumor necrosis factor superfamily, member 2 [K03156]
109112702: tumor necrosis factor superfamily, member 2 [K03156]
109047928: tumor necrosis factor receptor superfamily member 1A-like [K03158]
tnfrsf1a (109050263): tumor necrosis factor receptor superfamily member 1A [K03158]
109088969: uncharacterized protein LOC109088969 [K03158]
109111161: tumor necrosis factor receptor superfamily member 1A-like [K03158]
109065063: wingless-type MMTV integration site family, member 1 [K03209]
122141993: wingless-type MMTV integration site family, member 1 [K03209]
109047945: translation initiation factor 4B [K03258]
eif4ba (109048813): translation initiation factor 4B [K03258]
109053352: translation initiation factor 4B [K03258]
eif4bb (109080794): translation initiation factor 4B [K03258]
109079155: eukaryotic translation initiation factor 4E-1A-like isoform X1 [K03259]
109084218: eukaryotic translation initiation factor 4E type 2-like [K03259]
109045264: S-phase kinase-associated protein 2-like isoform X1 [K03875]
skp2 (109076410): S-phase kinase-associated protein 2 isoform X1 [K03875]
109049415: growth factor receptor-bound protein 2-like [K04364]
109049422: growth factor receptor-bound protein 2-like [K04364]
grb2b (109088127): growth factor receptor-bound protein 2-like [K04364]
109094968: growth factor receptor-bound protein 2-like [K04364]
109096902: growth factor receptor-bound protein 2 [K04364]
sh3yl1 (109106994): uncharacterized protein sh3yl1 [K04364]
grb2a (122144283): growth factor receptor-bound protein 2a [K04364]
braf (109066802): serine/threonine-protein kinase B-raf isoform X1 [K04365; EC 2.7.11.1]
109079739: LOW QUALITY PROTEIN: serine/threonine-protein kinase B-raf-like [K04365; EC 2.7.11.1]
raf1b (109081018): RAF proto-oncogene serine/threonine-protein kinase isoform X1 [K04366; EC 2.7.11.1]
raf1a (109086906): raf-1 proto-oncogene, serine/threonine kinase a isoform X1 [K04366; EC 2.7.11.1]
109099958: RAF proto-oncogene serine/threonine-protein kinase-like [K04366; EC 2.7.11.1]
109092233: dual specificity mitogen-activated protein kinase kinase 1 [K04368; EC 2.7.12.2]
map2k1 (109092234): dual specificity mitogen-activated protein kinase kinase 1 [K04368; EC 2.7.12.2]
map2k2a (109046734): dual specificity mitogen-activated protein kinase kinase 2 [K04369; EC 2.7.12.2]
109046735: dual specificity mitogen-activated protein kinase kinase 2-like [K04369; EC 2.7.12.2]
109056402: dual specificity mitogen-activated protein kinase kinase 2-like isoform X1 [K04369; EC 2.7.12.2]
109100030: dual specificity mitogen-activated protein kinase kinase 2-like [K04369; EC 2.7.12.2]
lamtor3 (109052082): ragulator complex protein LAMTOR3 [K04370]
109100773: ragulator complex protein LAMTOR3 [K04370]
109057220: mitogen-activated protein kinase 1-like isoform X1 [K04371; EC 2.7.11.24]
109057388: mitogen-activated protein kinase 3-like [K04371; EC 2.7.11.24]
109079273: mitogen-activated protein kinase 1-like [K04371; EC 2.7.11.24]
mapk1 (109082573): mitogen-activated protein kinase 1 [K04371; EC 2.7.11.24]
109084529: mitogen-activated protein kinase 1-like [K04371; EC 2.7.11.24]
109056862: ribosomal protein S6 kinase alpha-6-like [K04373; EC 2.7.11.1]
109063023: ribosomal protein S6 kinase alpha-2-like [K04373; EC 2.7.11.1]
rps6ka2 (109063028): ribosomal protein S6 kinase alpha-2 [K04373; EC 2.7.11.1]
rps6kal (109063702): ribosomal protein S6 kinase alpha-6 [K04373; EC 2.7.11.1]
109090455: ribosomal protein S6 kinase alpha-3-like [K04373; EC 2.7.11.1]
109090456: ribosomal protein S6 kinase alpha-3-like [K04373; EC 2.7.11.1]
rps6ka3b (109090960): ribosomal protein S6 kinase alpha-3 [K04373; EC 2.7.11.1]
rps6ka1 (109108101): LOW QUALITY PROTEIN: ribosomal protein S6 kinase 2 alpha-like [K04373; EC 2.7.11.1]
109108447: ribosomal protein S6 kinase alpha-1-like [K04373; EC 2.7.11.1]
109058889: RAC-alpha serine/threonine-protein kinase-like [K04456; EC 2.7.11.1]
109059197: RAC-alpha serine/threonine-protein kinase [K04456; EC 2.7.11.1]
109064384: RAC-gamma serine/threonine-protein kinase-like [K04456; EC 2.7.11.1]
109066531: RAC-gamma serine/threonine-protein kinase-like [K04456; EC 2.7.11.1]
109073518: RAC-beta serine/threonine-protein kinase-like [K04456; EC 2.7.11.1]
akt2 (109085548): RAC-beta serine/threonine-protein kinase [K04456; EC 2.7.11.1]
109087888: LOW QUALITY PROTEIN: RAC-beta serine/threonine-protein kinase-like [K04456; EC 2.7.11.1]
akt3a (109099970): RAC-gamma serine/threonine-protein kinase isoform X1 [K04456; EC 2.7.11.1]
109100905: RAC-gamma serine/threonine-protein kinase-like [K04456; EC 2.7.11.1]
akt2l (109104191): v-akt murine thymoma viral oncogene homolog 2, like [K04456; EC 2.7.11.1]
109106773: RAC-alpha serine/threonine-protein kinase-like [K04456; EC 2.7.11.1]
109107413: RAC-alpha serine/threonine-protein kinase-like [K04456; EC 2.7.11.1]
109092137: inhibitor of nuclear factor kappa-B kinase subunit alpha [K04467; EC 2.7.11.10]
chuk (109100658): inhibitor of nuclear factor kappa-B kinase subunit alpha [K04467; EC 2.7.11.10]
rhoaa (109045976): rho-related GTP-binding protein RhoA-A [K04513]
109054274: transforming protein RhoA isoform X1 [K04513]
109059285: rho-related GTP-binding protein RhoA-A-like [K04513]
109063278: rho-related GTP-binding protein RhoA-C [K04513]
rhoac (109063284): rho-related GTP-binding protein RhoA-C [K04513]
rhoab (109068145): rho-related GTP-binding protein RhoA-B [K04513]
109069765: rho-related GTP-binding protein RhoA-D [K04513]
109073368: transforming protein RhoA-like [K04513]
109082310: rho-related GTP-binding protein RhoA-B-like [K04513]
109090675: rho-related GTP-binding protein RhoA-D-like [K04513]
109092196: rho-related GTP-binding protein RhoA-D-like [K04513]
109095610: rho-related GTP-binding protein RhoA-D-like [K04513]
109098426: GTP-binding protein rhoA-like [K04513]
109085261: insulin [K04526]
109085271: insulin [K04526]
insb (109094548): preproinsulin b [K04526]
122138744: insulin [K04526]
109046541: insulin receptor-like [K04527; EC 2.7.10.1]
insra (109078623): insulin receptor a [K04527; EC 2.7.10.1]
109101073: insulin receptor [K04527; EC 2.7.10.1]
rps6kb1a (109082498): ribosomal protein S6 kinase beta-1 [K04688; EC 2.7.11.1]
109083699: ribosomal protein S6 kinase beta-1-like [K04688; EC 2.7.11.1]
109083881: ribosomal protein S6 kinase beta-1-like [K04688; EC 2.7.11.1]
109112053: ribosomal protein S6 kinase beta-1-like [K04688; EC 2.7.11.1]
109059319: insulin-like growth factor 1 receptor [K05087; EC 2.7.10.1]
109079742: insulin-like growth factor 1 receptor [K05087; EC 2.7.10.1]
109095255: insulin-like growth factor 1 receptor isoform X1 [K05087; EC 2.7.10.1]
109104460: insulin-like growth factor 1 receptor isoform X1 [K05087; EC 2.7.10.1]
109105001: LOW QUALITY PROTEIN: insulin-like growth factor 1 receptor [K05087; EC 2.7.10.1]
109063573: insulin-like growth factor 1 [K05459]
109068761: insulin-like growth factor 1 [K05459]
igf1 (109077376): insulin-like growth factor I, adult form isoform X1 [K05459]
109077408: insulin-like growth factor 1 [K05459]
109050590: 3-phosphoinositide-dependent protein kinase 1-like isoform X1 [K06276; EC 2.7.11.1]
109064211: 3-phosphoinositide-dependent protein kinase 1-like isoform X1 [K06276; EC 2.7.11.1]
109092440: LOW QUALITY PROTEIN: 3-phosphoinositide-dependent protein kinase 1-like [K06276; EC 2.7.11.1]
109092449: 3-phosphoinositide-dependent protein kinase 1-like isoform X1 [K06276; EC 2.7.11.1]
slc3a2b (109045996): LOW QUALITY PROTEIN: solute carrier family 3 member 2b [K06519]
109046265: 4F2 cell-surface antigen heavy chain-like [K06519]
zgc:158423 (109092598): 4F2 cell-surface antigen heavy chain [K06519]
109093027: 4F2 cell-surface antigen heavy chain-like [K06519]
122137920: 4F2 cell-surface antigen heavy chain-like [K06519]
109061980: 5'-AMP-activated protein kinase catalytic subunit alpha-1-like [K07198; EC 2.7.11.31]
prkaa1 (109090650): 5'-AMP-activated protein kinase catalytic subunit alpha-1 isoform X1 [K07198; EC 2.7.11.31]
109113302: LOW QUALITY PROTEIN: 5'-AMP-activated protein kinase catalytic subunit alpha-2-like [K07198; EC 2.7.11.31]
prkaa2 (109113825): 5'-AMP-activated protein kinase catalytic subunit alpha-2 [K07198; EC 2.7.11.31]
109052678: serine/threonine-protein kinase mTOR [K07203; EC 2.7.11.1]
109094977: LOW QUALITY PROTEIN: serine\/threonine-protein kinase mTOR [K07203; EC 2.7.11.1]
109080016: LOW QUALITY PROTEIN: regulatory-associated protein of mTOR-like [K07204]
109046055: eukaryotic translation initiation factor 4E binding protein 1 [K07205]
eif4ebp1 (109060159): eukaryotic translation initiation factor 4E binding protein 1 [K07205]
109090590: hamartin-like isoform X1 [K07206]
109091729: tuberin-like [K07207]
109106409: LOW QUALITY PROTEIN: tuberin-like [K07207]
rheb (109057301): GTP-binding protein Rheb [K07208]
rhebl1 (109092060): ras homolog, mTORC1 binding like 1 [K07208]
109092063: GTP-binding protein Rheb-like [K07208]
ikbkb (109095150): inhibitor of nuclear factor kappa-B kinase subunit beta isoform X1 [K07209; EC 2.7.11.10]
ikbkb (122133965): LOW QUALITY PROTEIN: inhibitor of nuclear factor kappa-B kinase subunit beta [K07209; EC 2.7.11.10]
109064729: LOW QUALITY PROTEIN: serine/threonine-protein kinase STK11-like [K07298; EC 2.7.11.1]
stk11 (109109110): serine/threonine-protein kinase STK11 [K07298; EC 2.7.11.1]
109048105: GTPase HRas-like [K07827]
109050773: GTPase KRas-like [K07827]
109059246: GTPase KRas isoform X2 [K07827]
zgc:55558 (109069553): GTPase HRas-like isoform X1 [K07827]
109084682: GTPase NRas-like [K07828]
109084683: GTPase NRas [K07828]
mlst8 (109054583): LOW QUALITY PROTEIN: target of rapamycin complex subunit LST8 [K08266]
109054588: target of rapamycin complex subunit lst8-like [K08266]
rictorb (109045875): rapamycin-insensitive companion of mTOR isoform X1 [K08267]
109046208: rapamycin-insensitive companion of mTOR-like [K08267]
109098755: rapamycin-insensitive companion of mTOR-like isoform X1 [K08267]
109100094: rapamycin-insensitive companion of mTOR-like [K08267]
ulk2 (109103353): serine/threonine-protein kinase ULK2 [K08269; EC 2.7.11.1]
109104209: serine/threonine-protein kinase ULK2-like [K08269; EC 2.7.11.1]
ddit4 (109068950): DNA-damage-inducible transcript 4 [K08270]
109078178: DNA-damage-inducible transcript 4 [K08270]
109059168: STE20-related kinase adapter protein alpha-like isoform X2 [K08271]
strada (109103882): STE20-related kinase adapter protein alpha isoform X1 [K08271]
109095808: calcium-binding protein 39-like [K08272]
flcn (109112605): folliculin [K09594]
109058986: CAP-Gly domain-containing linker protein 1-like isoform X1 [K10421]
109064547: LOW QUALITY PROTEIN: CAP-Gly domain-containing linker protein 1-like [K10421]
clip1a (109076458): CAP-Gly domain-containing linker protein 1-like [K10421]
telo2 (109049168): telomere length regulation protein TEL2 homolog isoform X1 [K11137]
109055590: serine/threonine-protein kinase Sgk1-like [K13302; EC 2.7.11.1]
109064023: serine/threonine-protein kinase Sgk1-like [K13302; EC 2.7.11.1]
109066502: serine/threonine-protein kinase Sgk1 isoform X1 [K13302; EC 2.7.11.1]
si:ch211-195b13.1 (109090243): serine/threonine-protein kinase Sgk1-like [K13302; EC 2.7.11.1]
109105359: serine/threonine-protein kinase Sgk1-like [K13302; EC 2.7.11.1]
109105363: serine/threonine-protein kinase Sgk1-like [K13302; EC 2.7.11.1]
109109146: large neutral amino acids transporter small subunit 1-like [K13780]
slc7a5 (109112166): large neutral amino acids transporter small subunit 1-like [K13780]
sec13 (109052170): protein SEC13 homolog [K14004]
sec13 (109064648): protein SEC13 homolog [K14004]
seh1l (109057920): nucleoporin SEH1 isoform X1 [K14299]
109076106: LOW QUALITY PROTEIN: nucleoporin seh1-like [K14299]
109104639: nucleoporin SEH1-like [K14299]
109059725: sodium-coupled neutral amino acid transporter 9 [K14995]
slc38a9 (109097275): sodium-coupled neutral amino acid transporter 9-like isoform X1 [K14995]
109052466: E3 ubiquitin-protein ligase rnf152-like [K15705; EC 2.3.2.27]
109095457: E3 ubiquitin-protein ligase rnf152-like [K15705; EC 2.3.2.27]
109048923: phosphatidate phosphatase LPIN [K15728; EC 3.1.3.4]
109049294: phosphatidate phosphatase LPIN2-like [K15728; EC 3.1.3.4]
109053415: LOW QUALITY PROTEIN: phosphatidate phosphatase LPIN3-like [K15728; EC 3.1.3.4]
109053959: LOW QUALITY PROTEIN: phosphatidate phosphatase LPIN2-like [K15728; EC 3.1.3.4]
109107104: phosphatidate phosphatase LPIN1-like isoform X1 [K15728; EC 3.1.3.4]
lpin1a (109107105): phosphatidate phosphatase LPIN1 isoform X1 [K15728; EC 3.1.3.4]
109110059: phosphatidate phosphatase LPIN2-like isoform X1 [K15728; EC 3.1.3.4]
109112871: phosphatidate phosphatase LPIN1-like [K15728; EC 3.1.3.4]
109112877: phosphatidate phosphatase LPIN1-like [K15728; EC 3.1.3.4]
irs1 (109045228): LOW QUALITY PROTEIN: insulin receptor substrate 1-B-like [K16172]
109104127: insulin receptor substrate 1-B-like isoform X1 [K16172]
109049308: uncharacterized protein LOC109049308 [K16184]
109109154: uncharacterized protein LOC109109154 [K16184]
109056182: STE20-related kinase adapter protein beta-like isoform X1 [K17532]
stradb (109063232): LOW QUALITY PROTEIN: STE20-related kinase adapter protein beta [K17532]
109052512: protein kinase C beta type [K19662; EC 2.7.11.13]
prkcbb (109055395): protein kinase C beta type isoform X1 [K19662; EC 2.7.11.13]
109074589: protein kinase C beta type-like isoform X1 [K19662; EC 2.7.11.13]
109093640: protein kinase C beta type-like [K19662; EC 2.7.11.13]
109063617: protein kinase C gamma type-like [K19663; EC 2.7.11.13]
109081065: protein kinase C alpha type-like [K19663; EC 2.7.11.13]
109055682: growth factor receptor-bound protein 10-like [K20064]
grb10b (109066341): growth factor receptor-bound protein 10-like [K20064]
109076381: growth factor receptor-bound protein 10-like isoform X1 [K20064]
109079331: growth factor receptor-bound protein 10-like isoform X1 [K20064]
109060482: sestrin 2 [K20394]
sesn2 (109110961): sestrin 2 [K20394]
tbc1d7 (109072727): LOW QUALITY PROTEIN: TBC1 domain family member 7-like [K20396]
109066086: ragulator complex protein LAMTOR1 [K20397]
lamtor1 (109082339): ragulator complex protein LAMTOR1 [K20397]
109113465: ragulator complex protein LAMTOR1 [K20397]
lamtor4 (109064524): ragulator complex protein LAMTOR4 [K20399]
109104188: ragulator complex protein LAMTOR4 [K20399]
109052414: folliculin-interacting protein 1 [K20400]
fnip1 (109108190): folliculin-interacting protein 1 [K20400]
109060553: folliculin-interacting protein 2 [K20401]
fnip2 (109100829): folliculin-interacting protein 2 [K20401]
deptor (109075470): DEP domain-containing mTOR-interacting protein-like [K20402]
deptor (109095304): DEP domain-containing mTOR-interacting protein isoform X1 [K20402]
si:dkeyp-97e7.9 (109098302): DEP domain-containing mTOR-interacting protein [K20402]
109048266: TELO2-interacting protein 1 homolog [K20403]
109054534: LOW QUALITY PROTEIN: TELO2-interacting protein 1 homolog [K20403]
depdc5 (109060759): GATOR complex protein DEPDC5 isoform X1 [K20404]
109097610: DEP domain-containing protein 5-like [K20404]
nprl2 (109105776): LOW QUALITY PROTEIN: nitrogen permease regulator 2-like protein [K20405]
109056201: nitrogen permease regulator 3-like protein isoform X1 [K20406]
nprl3 (109060896): nitrogen permease regulator 3-like protein isoform X1 [K20406]
109051607: LOW QUALITY PROTEIN: WD repeat-containing protein mio-like [K20407]
109090397: LOW QUALITY PROTEIN: GATOR complex protein WDR24-like [K20408]
wdr24 (109111533): WD repeat-containing protein 24 [K20408]
wdr59 (109108945): WD repeat-containing protein 59 isoform X1 [K20409]
109109508: GATOR complex protein WDR59-like isoform X1 [K20409]
109066134: target of rapamycin complex 2 subunit MAPKAP1-like [K20410]
109075098: LOW QUALITY PROTEIN: target of rapamycin complex 2 subunit MAPKAP1-like [K20410]
109050935: proline-rich protein 5-like [K20411]
109054336: proline-rich protein 5 isoform X1 [K20411]
109064500: proline-rich protein 5-like [K20411]
prr5l (109078199): proline-rich protein 5-like [K20411]
109079182: proline-rich protein 5-like [K20411]
109089204: proline-rich protein 5-like [K20411]
109093403: proline-rich protein 5-like [K20411]
ulk1b (109046278): serine/threonine-protein kinase ULK1-like [K21357; EC 2.7.11.1]
109056437: serine\/threonine-protein kinase ULK1-like [K21357; EC 2.7.11.1]
109057379: serine/threonine-protein kinase ULK1-like [K21357; EC 2.7.11.1]
castor2 (109066875): cytosolic arginine sensor for mTORC1 subunit 2 [K23081]
109076044: cytosolic arginine sensor for mTORC1 subunit 2 [K23081]
